Organism: Acetitomaculum ruminis DSM 5522. Proteins placed by automatic annotation (unreviewed entries).

Other members. Genes: efp (SAMN05216249_10112, A0A1I0UZJ5)

Pathway: polypeptide chain elongation (protein biosynthesis) in Acetitomaculum ruminis DSM 5522.
